# Cyanoamino acid metabolism - Francisella persica
KEGG pathway fper00460
Organism: Francisella persica (Prokaryotes > Bacteria > other Gammaproteobacteria > Francisella)
Derived from the reference map by orthology, which does not show that the pathway is active here.
Class: Metabolism > Metabolism of other amino acids

Reactions
* L-Asparagine => L-Aspartate. L-Asparagine + H2O <=> L-Aspartate + Ammonia (R00485, EC 3.5.1.1). Catalysed by L-asparaginase: ACH24_02795; L-asparaginase / beta-aspartyl-peptidase: ACH24_04040.
* Glycine <=> L-Serine. 5,10-Methylenetetrahydrofolate + Glycine + H2O <=> Tetrahydrofolate + L-Serine (R00945, EC 2.1.2.1). Catalysed by glycine hydroxymethyltransferase: glyA (ACH24_04275).
